# Histidine metabolism - Ficedula albicollis (collared flycatcher)
KEGG pathway fab00340
Organism: Ficedula albicollis (collared flycatcher) (Eukaryotes > Animals > Birds > Passeriformes)
The steps and any description are KEGG's general ones. This genome's genes are matched to them by orthology.
Class: Metabolism > Amino acid metabolism

Histidine degradation, histidine => N-formiminoglutamate => glutamate (module M00045, complete in this genome)
1. L-Histidine => Urocanate. L-Histidine <=> Urocanate + Ammonia (R01168, EC 4.3.1.3). Catalysed by histidine ammonia-lyase: HAL (101815575).
2. Urocanate => 4-Imidazolone-5-propanoate. 4-Imidazolone-5-propanoate <=> Urocanate + H2O (R02914, EC 4.2.1.49). Catalysed by urocanate hydratase: UROC1 (101807038).
3. 4-Imidazolone-5-propanoate => N-Formimino-L-glutamate. 4-Imidazolone-5-propanoate + H2O <=> N-Formimino-L-glutamate (R02288, EC 3.5.2.7). Catalysed by imidazolonepropionase: AMDHD1 (101817584).
4. N-Formimino-L-glutamate => N-Formyl-L-glutamate. Reaction R02286. No gene is listed for this step.
5. N-Formyl-L-glutamate => L-Glutamate. Reaction R00525. No gene is listed for this step.
Alternative to steps 4-5: N-Formimino-L-glutamate <=> L-Glutamate. 5-Formiminotetrahydrofolate + L-Glutamate <=> Tetrahydrofolate + N-Formimino-L-glutamate (R02287, EC 2.1.2.5). Catalysed by glutamate formiminotransferase / formiminotetrahydrofolate cyclodeaminase: FTCD (101820680).

Further reactions
N(pi)-Methyl-L-histidine => beta-Alanyl-N(pi)-methyl-L-histidine. ATP + N(pi)-Methyl-L-histidine + beta-Alanine <=> ADP + Orthophosphate + beta-Alanyl-N(pi)-methyl-L-histidine (R03286, EC 6.3.2.11). Catalysed by carnosine synthase: CARNS1 (101810237).
beta-Alanyl-N(pi)-methyl-L-histidine => N(pi)-Methyl-L-histidine. beta-Alanyl-N(pi)-methyl-L-histidine + H2O <=> beta-Alanine + N(pi)-Methyl-L-histidine (R03288, EC 3.4.13.20). Catalysed by beta-Ala-His dipeptidase: CNDP1 (101819344).
Imidazole-4-acetaldehyde => Imidazole-4-acetate. Imidazole-4-acetaldehyde + NAD+ + H2O <=> Imidazole-4-acetate + NADH + H+ (R04065, EC 1.2.1.3). Catalysed by aldehyde dehydrogenase (NAD+): ALDH2 (101806904), ALDH3A2 (101815875); aldehyde dehydrogenase family 9 member A1: ALDH9A1 (101805672); aldehyde dehydrogenase family 7 member A1: ALDH7A1 (101806923).
N-Formyl-L-aspartate => L-Aspartate. N-Formyl-L-aspartate + H2O <=> Formate + L-Aspartate (R00526, EC 3.5.1.15). Catalysed by aspartoacylase: ASPA (101818614).
L-Histidine => Carnosine. ATP + L-Histidine + beta-Alanine <=> ADP + Orthophosphate + Carnosine (R01164, EC 6.3.2.11). Catalysed by carnosine synthase: CARNS1.
Carnosine => L-Histidine. Carnosine + H2O <=> beta-Alanine + L-Histidine (R01166, EC 3.4.13.18, 3.4.13.20). Catalysed by beta-Ala-His dipeptidase: CNDP1; cytosolic nonspecific dipeptidase: CNDP2 (101807367).
L-Histidine => Histamine. L-Histidine <=> Histamine + CO2 (R01167, EC 4.1.1.22). Catalysed by histidine decarboxylase: HDC (101813047).
Histamine => Imidazole-4-acetaldehyde. Histamine + Oxygen + H2O <=> Imidazole-4-acetaldehyde + Ammonia + Hydrogen peroxide (R02150, EC 1.4.3.22). Catalysed by diamine oxidase: 101814988.
Histamine => N-Methylhistamine. S-Adenosyl-L-methionine + Histamine <=> S-Adenosyl-L-homocysteine + N-Methylhistamine (R02155, EC 2.1.1.8). Catalysed by histamine N-methyltransferase: 101817812.
N-Methylhistamine => Methylimidazole acetaldehyde. N-Methylhistamine + H2O + Oxygen <=> Methylimidazole acetaldehyde + Ammonia + Hydrogen peroxide (R04674, EC 1.4.3.22, 1.4.3.4). Catalysed by monoamine oxidase: MAOB (101808185), MAOA (101808381); diamine oxidase: 101814988.
Methylimidazole acetaldehyde => Methylimidazoleacetic acid. Methylimidazole acetaldehyde + NAD+ + H2O <=> Methylimidazoleacetic acid + NADH + H+ (R04996, EC 1.2.1.5). Catalysed by aldehyde dehydrogenase (NAD(P)+): 101809399, ALDH3B1 (101809598).
Carnosine => beta-Alanyl-N(pi)-methyl-L-histidine. S-Adenosyl-L-methionine + Carnosine <=> S-Adenosyl-L-homocysteine + beta-Alanyl-N(pi)-methyl-L-histidine (R02144, EC 2.1.1.22). Catalysed by carnosine N-methyltransferase: CARNMT1 (101813136); carnosine N-methyltransferase: 101817609.

Modules complete in this genome
Histidine degradation, histidine => N-formiminoglutamate => glutamate (M00045)
